Two-component system - Streptococcus pyogenes MGAS5005 (serotype M1)
KEGG pathway spz02020
Organism: Streptococcus pyogenes MGAS5005 (serotype M1) (Prokaryotes > Bacteria > Bacilli > Streptococcus)
Projected from a reference pathway through KEGG orthologs, so not all of it need apply to this organism.
Class: Environmental Information Processing > Signal transduction

Two-component signal transduction systems enable bacteria to sense, respond, and adapt to changes in their environment or in their intracellular state. Each two-component system consists of a sensor protein-histidine kinase (HK) and a response regulator (RR). In the prototypical two-component pathway, the sensor HK phosphorylates its own conserved His residue in response to a signal(s) in the environment. Subsequently, the phosphoryl group of HK is transferred onto a specific Asp residue on the RR. The activated RR can then effect changes in cellular physiology, often by regulating gene expression. Two-component pathways thus often enable cells to sense and respond to stimuli by inducing changes in transcription.

[Interactions and regulation (reference wiring, genes placed by orthology)]
Bacitracin/Ramoplanin A2/Vancomycin is linked to yvqE (relation type not given).
yvqE activates yvqC by phosphorylation.
yvqC induces expression of yvqE and yvqC.
vicK activates vicR by phosphorylation.
M5005_Spy1626 [salK] activates salR by phosphorylation.
ciaH inhibits ciaR.
ciaR induces expression of ciaR and ciaH.
covS activates covR by phosphorylation.
ihk activates irr by phosphorylation.
srtK activates srtR by phosphorylation.
srtR induces expression of srtA, srtK, srtR, srtF, srtE and srtG.
fasB/fasC/rocA activates fasA by phosphorylation.
M5005_Spy1280 [yesM]/M5005_Spy1306 [yesM] activates M5005_Spy0785 [yesN]/M5005_Spy1305 [yesN] by phosphorylation.

[Genes]
pstS (M5005_Spy0955): phosphate-binding protein [K02040]
htrA (M5005_Spy1865): protease Do [K04771; EC 3.4.21.107]
vicK (M5005_Spy0436): two-component sensor histidine kinase [K07652; EC 2.7.13.3]
vicR (M5005_Spy0435): two-component response regulator [K07668]
dnaA (M5005_Spy0001): chromosomal replication initiator protein [K02313]
dltA (M5005_Spy1073): D-alanine-activating enzyme [K03367; EC 6.1.1.13]
M5005_Spy1072: protein DltB [K03739]
M5005_Spy1071: D-alanyl carrier protein [K14188; EC 6.1.1.13]
dltD (M5005_Spy1070): protein precursor [K03740]
ciaH (M5005_Spy0947): sensor protein [K14982; EC 2.7.13.3]
ciaR (M5005_Spy0948): transcriptional regulatory protein [K14983]
M5005_Spy1502: D-alanyl-D-alanine carboxypeptidase [K07260; EC 3.4.17.14]
covS (M5005_Spy0283): transmembrane histidine kinase [K18940; EC 2.7.13.3]
covR (M5005_Spy0282): response regulator [K18941]
ihk (M5005_Spy1724): two component system histidine kinase [K18986; EC 2.7.13.3]
irr (M5005_Spy1725): two-component response regulator [K18987]
srtK (M5005_Spy0805): nisin biosynthesis sensor protein [K20487; EC 2.7.13.3]
srtR (M5005_Spy0804): nisin biosynthesis two-component response regulator [K20488]
srtA (M5005_Spy0806): lantibiotic precursor [K20482]
srtF (M5005_Spy0808): lantibiotic transport ATP-binding protein [K20490]
srtE (M5005_Spy0809): lantibiotic transport permease protein [K20491]
srtG (M5005_Spy0810): lantibiotic transport permease protein [K20492]
citC (M5005_Spy0910): (citrate [pro-3S]-lyase)-ligase [K01910; EC 6.2.1.22]
citD (M5005_Spy0905): citrate lyase acyl carrier protein [K01646]
citE (M5005_Spy0906): citrate lyase beta chain/citryl-CoA lyase subunit [K01644; EC 4.1.3.34]
citF (M5005_Spy0907): citrate lyase alpha chain/citrate CoA-transferase [K01643; EC 2.8.3.10]
citX (M5005_Spy0908): apo-citrate lyase phosphoribosyl-dephospho-CoA transferase [K05964; EC 2.7.7.61]
M5005_Spy0898: 2-(5''-triphosphoribosyl)-3'-dephosphocoenzyme-A synthase [K05966; EC 2.4.2.52]
M5005_Spy0833: NAD-dependent malic enzyme [K00027; EC 1.1.1.38]
malP (M5005_Spy0832): malate-sodium symport [K11616]
fasB (M5005_Spy0204): sensory transduction protein kinase [K07706; EC 2.7.13.3]
fasC (M5005_Spy0205): sensory transduction protein kinase [K07706; EC 2.7.13.3]
rocA (M5005_Spy1318): sensory transduction protein kinase [K07706; EC 2.7.13.3]
fasA (M5005_Spy0206): response regulator [K07707]
comX1.1 (M5005_Spy0256): competence-specific sigma factor [K12296]
comX.2 (M5005_Spy1618): competence-specific sigma factor [K12296]
M5005_Spy1135: oxalate/formate antiporter [K08177]
M5005_Spy0010: beta-lactamase [K01467; EC 3.5.2.6]
yvqE (M5005_Spy1333): two-component sensor protein [K11617; EC 2.7.13.3]
yvqC (M5005_Spy1332): two-component response regulator [K11618]
M5005_Spy1626: sensory transduction protein kinase [K14988]
salR (M5005_Spy1625): transcriptional regulatory protein [K14989]
glnA (M5005_Spy1596): glutamine synthetase [K01915; EC 6.3.1.2]
atoD.2 (M5005_Spy0120): acetate CoA-transferase alpha subunit [K01034; EC 2.8.3.8, 2.8.3.9]
atoD.1 (M5005_Spy1345): acetate CoA-transferase alpha subunit [K01034; EC 2.8.3.8, 2.8.3.9]
M5005_Spy0121: acetyl-CoA:acetoacetyl-CoA transferase beta subunit [K01035; EC 2.8.3.8, 2.8.3.9]
atoA (M5005_Spy1346): acetate CoA-transferase beta subunit [K01035; EC 2.8.3.8, 2.8.3.9]
atoE (M5005_Spy0116): short-chain fatty acids transporter [K02106]
M5005_Spy0119: acetyl-CoA acetyltransferase [K00626; EC 2.3.1.9]
M5005_Spy0432: acetyl-CoA acetyltransferase [K00626; EC 2.3.1.9]
atoB (M5005_Spy1344): acetyl-CoA acetyltransferase [K00626; EC 2.3.1.9]
M5005_Spy1280: two-component sensor kinase [K07718; EC 2.7.13.3]
M5005_Spy1306: two-component sensor kinase [K07718; EC 2.7.13.3]
M5005_Spy0785: two-component response regulator [K07720]
M5005_Spy1305: two-component response regulator [K07720]
M5005_Spy0036: protein tyrosine phosphatase [K25307; EC 3.1.3.48]
